Organism: Zostera marina
Source: MapMan bin assignment (PLAZA 5.0)

PPP Fe-Zn-dependent families (49):
Zosma01g03380, Zosma01g05400, Zosma01g05980, Zosma01g15940, Zosma01g28150, Zosma01g33140, Zosma01g39160, Zosma01g41140, Zosma02g13800, Zosma02g13880, Zosma02g21820, Zosma02g22290, Zosma02g25560, Zosma03g02080, Zosma03g02740, Zosma03g04020, Zosma03g11730, Zosma03g18350, Zosma03g20840, Zosma03g25490, Zosma03g26530, Zosma03g29540, Zosma04g02370, Zosma04g04700, Zosma04g06430,
Zosma04g07120, Zosma04g09270, Zosma04g15400, Zosma04g17830, Zosma04g20580, Zosma04g23280, Zosma05g03700, Zosma05g05100, Zosma05g07300, Zosma05g08050, Zosma05g12250, Zosma05g13740, Zosma05g14190, Zosma05g25390, Zosma05g29410, Zosma05g30200, Zosma06g00630, Zosma06g11380, Zosma06g14550, Zosma06g19340, Zosma06g21690, Zosma06g23370, Zosma06g23640, Zosma06g24900

PPM/PP2C Mn/Mg-dependent families (36):
Zosma05g28040, Zosma01g09260, Zosma03g27860, Zosma154g00070, Zosma04g09260, Zosma04g22800, Zosma03g21390, Zosma05g31280, Zosma06g09020, Zosma01g41250, Zosma01g25210, Zosma04g22810, Zosma01g24910, Zosma02g25420, Zosma05g04480, Zosma06g26550, Zosma02g21130, Zosma01g06030, Zosma05g21020, Zosma03g14770, Zosma03g12800, Zosma02g21670, Zosma05g07410, Zosma01g33240, Zosma02g23620,
Zosma04g16720, Zosma01g02300, Zosma06g22190, Zosma04g21550, Zosma06g28610, Zosma02g18050, Zosma01g16060, Zosma06g16930, Zosma01g36660, Zosma03g13840, Zosma06g15960

MapMan bin: Protein modification > phosphorylation > protein serine/threonine phosphatase superfamily
Identifier: 18.4.25
Parent bin: Protein modification > phosphorylation
Child terms with annotated genes: Protein modification > phosphorylation > protein serine/threonine phosphatase superfamily > PPP Fe-Zn-dependent phosphatase families (49); Protein modification > phosphorylation > protein serine/threonine phosphatase superfamily > PPM/PP2C Mn/Mg-dependent phosphatase families (36)
